D-Amino acid metabolism - Struthio camelus australis (South African ostrich)
KEGG pathway scam00470
Organism: Struthio camelus australis (South African ostrich) (Eukaryotes > Animals > Birds > Palaeognathae)
Projected from a reference pathway through KEGG orthologs, so not all of it need apply to this organism.
Class: Metabolism > Metabolism of other amino acids

## Reactions
cis-4-Hydroxy-D-proline => 1-Pyrroline-4-hydroxy-2-carboxylate. cis-4-Hydroxy-D-proline + Oxygen <=> 1-Pyrroline-4-hydroxy-2-carboxylate + Hydrogen peroxide (R04221, EC 1.4.3.3). Catalysed by D-amino-acid oxidase: DAO (104149397).
D-Ornithine => 5-Amino-2-oxopentanoic acid. D-Ornithine + H2O + Oxygen <=> 5-Amino-2-oxopentanoic acid + Ammonia + Hydrogen peroxide (R02457, EC 1.4.3.3). Catalysed by D-amino-acid oxidase: DAO.
D-Arginine => 5-Guanidino-2-oxopentanoate. D-Arginine + H2O + Oxygen <=> 5-Guanidino-2-oxopentanoate + Ammonia + Hydrogen peroxide (R02923, EC 1.4.3.3). Catalysed by D-amino-acid oxidase: DAO.
D-Aspartate => Oxaloacetate. D-Aspartate + H2O + Oxygen <=> Oxaloacetate + Ammonia + Hydrogen peroxide (R00359, EC 1.4.3.1). Catalysed by D-aspartate oxidase: DDO (104145442).
D-Glutamine => D-Glutamate. D-Glutamine + H2O <=> D-Glutamate + Ammonia (R01579, EC 3.5.1.2). Catalysed by glutaminase: GLS (104143403).
D-Glutamate => 5-Oxo-D-proline. D-Glutamate <=> 5-Oxo-D-proline + H2O (R01583, EC 4.2.1.48). Catalysed by D-glutamate cyclase: 104153782.
L-Serine <=> D-Serine (R00589, EC 5.1.1.18). Catalysed by serine racemase: SRR (104139005).
D-Proline => 1-Pyrroline-2-carboxylate. D-Proline + Oxygen <=> 1-Pyrroline-2-carboxylate + Hydrogen peroxide (R02894, EC 1.4.3.3). Catalysed by D-amino-acid oxidase: DAO.
